Organism: Aliirhizobium wenxiniae. Proteins placed by automatic annotation (unreviewed entries).

Member: thymidylate synthase (EC 2.1.1.45). Genes: thyA (HNQ72_000633, A0A7W9Y2N9)
  dUMP + (6R)-5,10-methylene-5,6,7,8-tetrahydrofolate = 7,8-dihydrofolate + dTMP [RHEA:12104]

Pathway: dTTP biosynthesis (pyrimidine metabolism) in Aliirhizobium wenxiniae.
